Plant reproduction > gametogenesis > male gametophyt > exine formation
Solanum tuberosum, MapMan bin assignment (Mercator4 v7, UniTato)

Identifier: 28.1.1.10
Parent bin: Plant reproduction > gametogenesis > male gametophyt
Child terms with annotated genes: Plant reproduction > gametogenesis > male gametophyt > exine formation > type-III lipid transfer protein *(LTP-III) (4); 28 > 1 > 1 > 10 > 6 (1); Plant reproduction > gametogenesis > male gametophyt > exine formation > sporopollenin biosynthesis (8); 28 > 1 > 1 > 10 > 1 (2); Plant reproduction > gametogenesis > male gametophyt > exine formation > exine patterning factor *(DEX1) (2); Plant reproduction > gametogenesis > male gametophyt > exine formation > exine patterning factor *(NEF1) (2); Plant reproduction > gametogenesis > male gametophyt > exine formation > primexine deposition factor *(NPU) (2); 28 > 1 > 1 > 10 > 7 (1); Plant reproduction > gametogenesis > male gametophyt > exine formation > sporopollenin export (1)

Plant reproduction > gametogenesis > male gametophyt > exine formation > type-III lipid transfer protein *(LTP-III) (4):
Soltu.DM.03G017010 Soltu.DM.01G007040 Soltu.DM.03G004670 Soltu.DM.06G013020

28 > 1 > 1 > 10 > 6 (1):
- Soltu.DM.01G032190

Plant reproduction > gametogenesis > male gametophyt > exine formation > sporopollenin biosynthesis (8):
Soltu.DM.03G010470, Soltu.DM.01G009950, Soltu.DM.01G031230, Soltu.DM.01G050650, Soltu.DM.01G025430, Soltu.DM.02G031030, Soltu.DM.04G004690, Soltu.DM.10G005380

28 > 1 > 1 > 10 > 1 (2):
Soltu.DM.05G021450 Soltu.DM.05G021470

Plant reproduction > gametogenesis > male gametophyt > exine formation > exine patterning factor *(DEX1) (2):
Soltu.DM.09G000680, Soltu.DM.10G022830

Plant reproduction > gametogenesis > male gametophyt > exine formation > exine patterning factor *(NEF1) (2):
Soltu.DM.11G015070, Soltu.DM.11G015080

Plant reproduction > gametogenesis > male gametophyt > exine formation > primexine deposition factor *(NPU) (2):
- Soltu.DM.09G010570
- Soltu.DM.09G010580

28 > 1 > 1 > 10 > 7 (1):
Soltu.DM.03G010870

Plant reproduction > gametogenesis > male gametophyt > exine formation > sporopollenin export (1):
- Soltu.DM.07G013680
